# Purine metabolism - Mycobacterium xenopi
KEGG pathway mxe00230
Organism: Mycobacterium xenopi (Prokaryotes > Bacteria > Actinomycetota > Mycobacterium)
Projected from a reference pathway through KEGG orthologs, so not all of it need apply to this organism.
Class: Metabolism > Nucleotide metabolism

[De novo purine biosynthesis, PRPP + glutamine => IMP (module M00048, complete in this genome)]
Step 1: 5-Phospho-alpha-D-ribose 1-diphosphate + L-Glutamine => 5-Phosphoribosylamine. 5-Phosphoribosylamine + Diphosphate + L-Glutamate <=> L-Glutamine + 5-Phospho-alpha-D-ribose 1-diphosphate + H2O (R01072, EC 2.4.2.14). Catalysed by amidophosphoribosyltransferase: purF (MYXE_07360).
Step 2: 5-Phosphoribosylamine => 5'-Phosphoribosylglycinamide. ATP + 5-Phosphoribosylamine + Glycine <=> ADP + Orthophosphate + 5'-Phosphoribosylglycinamide (R04144, EC 6.3.4.13). Catalysed by phosphoribosylamine---glycine ligase: purD (MYXE_06960).
Step 3: 5'-Phosphoribosylglycinamide => 5'-Phosphoribosyl-N-formylglycinamide. 10-Formyltetrahydrofolate + 5'-Phosphoribosylglycinamide <=> Tetrahydrofolate + 5'-Phosphoribosyl-N-formylglycinamide (R04325, EC 2.1.2.2). Catalysed by phosphoribosylglycinamide formyltransferase 1: purN (MYXE_12590). Alternatively: Formate + ATP + 5'-Phosphoribosylglycinamide <=> ADP + Orthophosphate + 5'-Phosphoribosyl-N-formylglycinamide (R06974, EC 6.3.1.21). Catalysed by phosphoribosylglycinamide formyltransferase 2: purT (MYXE_44350).
Step 4: 5'-Phosphoribosyl-N-formylglycinamide => 2-(Formamido)-N1-(5'-phosphoribosyl)acetamidine. ATP + 5'-Phosphoribosyl-N-formylglycinamide + L-Glutamine + H2O <=> ADP + Orthophosphate + 2-(Formamido)-N1-(5'-phosphoribosyl)acetamidine + L-Glutamate (R04463, EC 6.3.5.3). Catalysed by phosphoribosylformylglycinamidine synthase subunit PurS: purS (MYXE_07210); phosphoribosylformylglycinamidine synthase subunit PurQ / glutaminase: purQ (MYXE_07220); phosphoribosylformylglycinamidine synthase subunit PurL: purL (MYXE_07320).
Step 5: 2-(Formamido)-N1-(5'-phosphoribosyl)acetamidine => Aminoimidazole ribotide. ATP + 2-(Formamido)-N1-(5'-phosphoribosyl)acetamidine <=> ADP + Orthophosphate + Aminoimidazole ribotide (R04208, EC 6.3.3.1). Catalysed by phosphoribosylformylglycinamidine cyclo-ligase: purM (MYXE_07370).
Step 6: Aminoimidazole ribotide => 5-Carboxyamino-1-(5-phospho-D-ribosyl)imidazole. ATP + Aminoimidazole ribotide + HCO3- <=> ADP + Orthophosphate + 5-Carboxyamino-1-(5-phospho-D-ribosyl)imidazole (R07404, EC 6.3.4.18). Catalysed by 5-(carboxyamino)imidazole ribonucleotide synthase: purK (MYXE_37300).
Step 7: 5-Carboxyamino-1-(5-phospho-D-ribosyl)imidazole <=> 1-(5-Phospho-D-ribosyl)-5-amino-4-imidazolecarboxylate (R07405, EC 5.4.99.18). Catalysed by 5-(carboxyamino)imidazole ribonucleotide mutase: purE (MYXE_37290).
Step 8: 1-(5-Phospho-D-ribosyl)-5-amino-4-imidazolecarboxylate <=> 1-(5'-Phosphoribosyl)-5-amino-4-(N-succinocarboxamide)-imidazole. ATP + 1-(5-Phospho-D-ribosyl)-5-amino-4-imidazolecarboxylate + L-Aspartate <=> ADP + Orthophosphate + 1-(5'-Phosphoribosyl)-5-amino-4-(N-succinocarboxamide)-imidazole (R04591, EC 6.3.2.6). Catalysed by phosphoribosylaminoimidazole-succinocarboxamide synthase: purC (MYXE_07120).
Step 9: 1-(5'-Phosphoribosyl)-5-amino-4-(N-succinocarboxamide)-imidazole <=> 1-(5'-Phosphoribosyl)-5-amino-4-imidazolecarboxamide. 1-(5'-Phosphoribosyl)-5-amino-4-(N-succinocarboxamide)-imidazole <=> Fumarate + 1-(5'-Phosphoribosyl)-5-amino-4-imidazolecarboxamide (R04559, EC 4.3.2.2). Catalysed by adenylosuccinate lyase: purB (MYXE_07080).
Step 10: 1-(5'-Phosphoribosyl)-5-amino-4-imidazolecarboxamide => 1-(5'-Phosphoribosyl)-5-formamido-4-imidazolecarboxamide. 10-Formyltetrahydrofolate + 1-(5'-Phosphoribosyl)-5-amino-4-imidazolecarboxamide <=> Tetrahydrofolate + 1-(5'-Phosphoribosyl)-5-formamido-4-imidazolecarboxamide (R04560, EC 2.1.2.3). Catalysed by phosphoribosylaminoimidazolecarboxamide formyltransferase / IMP cyclohydrolase: purH (MYXE_12600).
Step 11: 1-(5'-Phosphoribosyl)-5-formamido-4-imidazolecarboxamide <=> IMP. IMP + H2O <=> 1-(5'-Phosphoribosyl)-5-formamido-4-imidazolecarboxamide (R01127, EC 3.5.4.10). Catalysed by phosphoribosylaminoimidazolecarboxamide formyltransferase / IMP cyclohydrolase: purH.

[Guanine ribonucleotide biosynthesis, IMP => GDP,GTP (module M00050, complete in this genome)]
Step 1: IMP => Xanthosine 5'-phosphate. IMP + NAD+ + H2O <=> Xanthosine 5'-phosphate + NADH + H+ (R01130, EC 1.1.1.205). Catalysed by IMP dehydrogenase: MYXE_38490, guaB (MYXE_38500).
Step 2: Xanthosine 5'-phosphate => GMP. ATP + Xanthosine 5'-phosphate + Ammonia <=> AMP + Diphosphate + GMP (R01230, EC 6.3.5.2). Catalysed by GMP synthase (glutamine-hydrolysing): guaA (MYXE_38430). Alternatively: ATP + Xanthosine 5'-phosphate + L-Glutamine + H2O <=> AMP + Diphosphate + GMP + L-Glutamate (R01231, EC 6.3.5.2). Catalysed by GMP synthase (glutamine-hydrolysing): guaA.
Step 3: GMP <=> GDP. ATP + GMP <=> ADP + GDP (R00332, EC 2.7.4.8). Catalysed by guanylate kinase: gmk (MYXE_29230).
Step 4: GDP <=> GTP. ATP + GDP <=> ADP + GTP (R00330, EC 2.7.4.6). Catalysed by nucleoside-diphosphate kinase: MYXE_18200.

[Adenine ribonucleotide biosynthesis, IMP => ADP,ATP (module M00049, complete in this genome)]
Step 1: IMP => N6-(1,2-Dicarboxyethyl)-AMP. GTP + IMP + L-Aspartate <=> GDP + Orthophosphate + N6-(1,2-Dicarboxyethyl)-AMP (R01135, EC 6.3.4.4). Catalysed by adenylosuccinate synthase: purA (MYXE_44390).
Step 2: N6-(1,2-Dicarboxyethyl)-AMP => AMP. N6-(1,2-Dicarboxyethyl)-AMP <=> Fumarate + AMP (R01083, EC 4.3.2.2). Catalysed by adenylosuccinate lyase: purB.
Step 3: AMP <=> ADP. ATP + AMP <=> 2 ADP (R00127, EC 2.7.4.3). Catalysed by adenylate kinase: adk (MYXE_39410).
Step 4: ADP <=> ATP. ATP + NDP <=> ADP + Nucleoside triphosphate (R00331, EC 2.7.4.6). Catalysed by nucleoside-diphosphate kinase: MYXE_18200.

[Deoxyribonucleotide biosynthesis, ADP/GDP/CDP/UDP => dATP/dGTP/dCTP/dUTP (module M00053, complete in this genome)]
Step 1: ADP => dADP. dADP + Thioredoxin disulfide + H2O <=> Thioredoxin + ADP (R02017, EC 1.17.4.1). Catalysed by ribonucleoside-diphosphate reductase alpha chain: MYXE_34590; ribonucleoside-diphosphate reductase beta chain: nrdF2 (MYXE_34560), MYXE_46320.
Step 2: dADP <=> dATP. ATP + dADP <=> ADP + dATP (R01137, EC 2.7.4.6). Catalysed by nucleoside-diphosphate kinase: MYXE_18200.
Step 3: New starting compound: GDP => dGDP. dGDP + Thioredoxin disulfide + H2O <=> GDP + Thioredoxin (R02019, EC 1.17.4.1). Catalysed by ribonucleoside-diphosphate reductase alpha chain: MYXE_34590; ribonucleoside-diphosphate reductase beta chain: nrdF2, MYXE_46320.
Step 4: dGDP <=> dGTP. ATP + dGDP <=> ADP + dGTP (R01857, EC 2.7.4.6). Catalysed by nucleoside-diphosphate kinase: MYXE_18200.
Step 5: New starting compound: CDP => dCDP. dCDP + Thioredoxin disulfide + H2O <=> Thioredoxin + CDP (R02024, EC 1.17.4.1). Catalysed by ribonucleoside-diphosphate reductase alpha chain: MYXE_34590; ribonucleoside-diphosphate reductase beta chain: nrdF2, MYXE_46320.
Step 6: dCDP => dCTP. ATP + dCDP <=> ADP + dCTP (R02326, EC 2.7.4.6). Catalysed by nucleoside-diphosphate kinase: MYXE_18200.
Step 7: New starting compound: UDP => dUDP. dUDP + Thioredoxin disulfide + H2O <=> Thioredoxin + UDP (R02018, EC 1.17.4.1). Catalysed by ribonucleoside-diphosphate reductase alpha chain: MYXE_34590; ribonucleoside-diphosphate reductase beta chain: nrdF2, MYXE_46320.
Step 8: dUDP => dUTP. ATP + dUDP <=> ADP + dUTP (R02331, EC 2.7.4.6). Catalysed by nucleoside-diphosphate kinase: MYXE_18200.

[Further reactions]
* Adenosine => Inosine. Adenosine + H2O <=> Inosine + Ammonia (R01560, EC 3.5.4.4). Catalysed by adenosine deaminase: add (MYXE_37850); purine-nucleoside/S-methyl-5'-thioadenosine phosphorylase / adenosine deaminase: MYXE_22050.
* Inosine <=> Hypoxanthine. Inosine + Orthophosphate <=> Hypoxanthine + alpha-D-Ribose 1-phosphate (R01863, EC 2.4.2.1). Catalysed by purine-nucleoside phosphorylase: punA (MYXE_37780); purine-nucleoside/S-methyl-5'-thioadenosine phosphorylase / adenosine deaminase: MYXE_22050.
* Guanosine <=> Guanine. Guanosine + Orthophosphate <=> Guanine + alpha-D-Ribose 1-phosphate (R02147, EC 2.4.2.1). Catalysed by purine-nucleoside phosphorylase: punA; purine-nucleoside/S-methyl-5'-thioadenosine phosphorylase / adenosine deaminase: MYXE_22050.
* D-Ribose 5-phosphate => 5-Phospho-alpha-D-ribose 1-diphosphate. ATP + D-Ribose 5-phosphate <=> AMP + 5-Phospho-alpha-D-ribose 1-diphosphate (R01049, EC 2.7.6.1). Catalysed by ribose-phosphate pyrophosphokinase: prs (MYXE_13190).
* 1-(5'-Phosphoribosyl)-5-amino-4-imidazolecarboxamide <=> 5-Amino-4-imidazolecarboxyamide. 1-(5'-Phosphoribosyl)-5-amino-4-imidazolecarboxamide + Diphosphate <=> 5-Amino-4-imidazolecarboxyamide + 5-Phospho-alpha-D-ribose 1-diphosphate (R04378, EC 2.4.2.7). Catalysed by adenine phosphoribosyltransferase: apt (MYXE_29830).
* Hypoxanthine => IMP. IMP + Diphosphate <=> Hypoxanthine + 5-Phospho-alpha-D-ribose 1-diphosphate (R01132, EC 2.4.2.8). Catalysed by hypoxanthine phosphoribosyltransferase: MYXE_04530.
* Adenine <=> Deoxyadenosine. Deoxyadenosine + Orthophosphate <=> Adenine + 2-Deoxy-D-ribose 1-phosphate (R02557, EC 2.4.2.1). Catalysed by purine-nucleoside phosphorylase: punA.
* dAMP <=> dADP. ATP + dAMP <=> ADP + dADP (R01547, EC 2.7.4.3). Catalysed by adenylate kinase: adk.
* Deoxyadenosine => Deoxyinosine. Deoxyadenosine + H2O <=> Deoxyinosine + Ammonia (R02556, EC 3.5.4.4). Catalysed by adenosine deaminase: add.
* Deoxyinosine <=> Hypoxanthine. Deoxyinosine + Orthophosphate <=> Hypoxanthine + 2-Deoxy-D-ribose 1-phosphate (R02748, EC 2.4.2.1). Catalysed by purine-nucleoside phosphorylase: punA.
* AMP <=> Adenine. AMP + Diphosphate <=> Adenine + 5-Phospho-alpha-D-ribose 1-diphosphate (R00190, EC 2.4.2.7). Catalysed by adenine phosphoribosyltransferase: apt.
* Inosine => Hypoxanthine. Inosine + H2O <=> Hypoxanthine + D-Ribose (R01770, EC 3.2.2.1). Catalysed by purine nucleosidase: MYXE_38400.
* Adenosine <=> AMP. ATP + Adenosine <=> ADP + AMP (R00185, EC 2.7.1.20). Catalysed by adenosine kinase: adoK (MYXE_21460).
* Adenosine => Adenine. Adenosine + H2O <=> Adenine + D-Ribose (R01245, EC 3.2.2.1). Catalysed by purine nucleosidase: MYXE_38400.
* Adenosine <=> Adenine. Adenosine + Orthophosphate <=> Adenine + alpha-D-Ribose 1-phosphate (R01561, EC 2.4.2.1). Catalysed by purine-nucleoside phosphorylase: punA; purine-nucleoside/S-methyl-5'-thioadenosine phosphorylase / adenosine deaminase: MYXE_22050.
* Xanthine => Xanthosine 5'-phosphate. Xanthosine 5'-phosphate + Diphosphate <=> Xanthine + 5-Phospho-alpha-D-ribose 1-diphosphate (R02142, EC 2.4.2.8). Catalysed by hypoxanthine phosphoribosyltransferase: MYXE_04530.
* Xanthosine => Xanthine. Xanthosine + H2O <=> Xanthine + D-Ribose (R02143, EC 3.2.2.1). Catalysed by purine nucleosidase: MYXE_38400.
* Xanthosine <=> Xanthine. Xanthosine + Orthophosphate <=> Xanthine + alpha-D-Ribose 1-phosphate (R02297, EC 2.4.2.1). Catalysed by purine-nucleoside phosphorylase: punA.
* ADP => P1,P4-Bis(5'-adenosyl)tetraphosphate. ADP + ATP <=> Orthophosphate + P1,P4-Bis(5'-adenosyl)tetraphosphate (R00126, EC 2.7.7.53). Catalysed by ATP adenylyltransferase: MYXE_30090.
* ATP => AMP. ATP + H2O <=> AMP + Diphosphate (R00087, EC 3.6.1.9). Catalysed by nucleoside triphosphate diphosphatase: mazG (MYXE_13260).
* ATP => 3',5'-Cyclic AMP. ATP <=> 3',5'-Cyclic AMP + Diphosphate (R00089, EC 4.6.1.1). Catalysed by adenylate cyclase: MYXE_04340, MYXE_11250, MYXE_14120, MYXE_15830, MYXE_22350, cya (MYXE_27400), MYXE_45050.
* 3',5'-Cyclic AMP => AMP. 3',5'-Cyclic AMP + H2O <=> AMP (R00191, EC 3.1.4.53). Catalysed by 3',5'-cyclic-AMP phosphodiesterase: cpdA (MYXE_23300).
* GMP => IMP. IMP + Ammonia + NADP+ <=> GMP + NADPH + H+ (R01134, EC 1.7.1.7). Catalysed by GMP reductase: MYXE_25680.
* Guanosine => Guanine. Guanosine + H2O <=> Guanine + D-Ribose (R01677, EC 3.2.2.1). Catalysed by purine nucleosidase: MYXE_38400.
* Guanine => GMP. GMP + Diphosphate <=> Guanine + 5-Phospho-alpha-D-ribose 1-diphosphate (R01229, EC 2.4.2.8). Catalysed by hypoxanthine phosphoribosyltransferase: MYXE_04530.
* dGTP => dGMP. dGTP + H2O <=> dGMP + Diphosphate (R01855, EC 3.6.1.-). Catalysed by XTP/dITP diphosphohydrolase: MYXE_16700.
* dGMP <=> dGDP. ATP + dGMP <=> ADP + dGDP (R02090, EC 2.7.4.8). Catalysed by guanylate kinase: gmk.
* N6-Succino-2-amino-2'-deoxyadenylate => dZMP. N6-Succino-2-amino-2'-deoxyadenylate <=> dZMP + Fumarate (R12851, EC 4.3.2.2). Catalysed by adenylosuccinate lyase: purB.
* dZMP => dZDP. dZMP + ATP <=> dZDP + ADP (R12852, EC 2.7.4.8). Catalysed by guanylate kinase: gmk.
* dZDP => dZTP. dZDP + ATP <=> dZTP + ADP (R12853, EC 2.7.4.6). Catalysed by nucleoside-diphosphate kinase: MYXE_18200.
* Deoxyguanosine <=> Guanine. Deoxyguanosine + Orthophosphate <=> Guanine + 2-Deoxy-D-ribose 1-phosphate (R01969, EC 2.4.2.1). Catalysed by purine-nucleoside phosphorylase: punA.
* dGTP => Deoxyguanosine. dGTP + H2O <=> Deoxyguanosine + Triphosphate (R01856, EC 3.1.5.1). Catalysed by dGTPase: dgt (MYXE_19140).
* GTP => GMP. GTP + H2O <=> GMP + Diphosphate (R00426, EC 3.6.1.9). Catalysed by nucleoside triphosphate diphosphatase: mazG.
* GTP => Guanosine 3'-diphosphate 5'-triphosphate. ATP + GTP <=> AMP + Guanosine 3'-diphosphate 5'-triphosphate (R00429, EC 2.7.6.5). Catalysed by GTP diphosphokinase / guanosine-3',5'-bis(diphosphate) 3'-diphosphatase: relA (MYXE_29820).
* Guanosine 3'-diphosphate 5'-triphosphate <=> Guanosine 3',5'-bis(diphosphate). Guanosine 3'-diphosphate 5'-triphosphate + H2O <=> Guanosine 3',5'-bis(diphosphate) + Orthophosphate (R03409, EC 3.6.1.11, 3.6.1.40). Catalysed by exopolyphosphatase / guanosine-5'-triphosphate,3'-diphosphate pyrophosphatase: MYXE_13310, MYXE_42240.
* Guanosine 3',5'-bis(diphosphate) <=> GDP. Guanosine 3',5'-bis(diphosphate) + H2O <=> GDP + Diphosphate (R00336, EC 3.1.7.2). Catalysed by GTP diphosphokinase / guanosine-3',5'-bis(diphosphate) 3'-diphosphatase: relA.
* GTP => 3',5'-Cyclic GMP. GTP <=> 3',5'-Cyclic GMP + Diphosphate (R00434, EC 4.6.1.1). Catalysed by adenylate cyclase: MYXE_04340, MYXE_11250, MYXE_14120, MYXE_15830, MYXE_22350, cya, MYXE_45050.
* IDP <=> ITP. ATP + IDP <=> ADP + ITP (R00722, EC 2.7.4.6). Catalysed by nucleoside-diphosphate kinase: MYXE_18200.
* ITP => IMP. ITP + H2O <=> IMP + Diphosphate (R00720, EC 3.6.1.66). Catalysed by XTP/dITP diphosphohydrolase: MYXE_16700; nucleoside triphosphate diphosphatase: mazG.
* XTP => Xanthosine 5'-phosphate. XTP + H2O <=> Xanthosine 5'-phosphate + Diphosphate (R02720, EC 3.6.1.66). Catalysed by XTP/dITP diphosphohydrolase: MYXE_16700.
* dIDP <=> dITP. ATP + dIDP <=> ADP + dITP (R03530, EC 2.7.4.6). Catalysed by nucleoside-diphosphate kinase: MYXE_18200.
* dITP => 2'-Deoxyinosine 5'-phosphate. dITP + H2O <=> 2'-Deoxyinosine 5'-phosphate + Diphosphate (R03531, EC 3.6.1.66). Catalysed by XTP/dITP diphosphohydrolase: MYXE_16700.
* Sulfate => Adenylyl sulfate. ATP + Sulfate <=> Diphosphate + Adenylyl sulfate (R00529, EC 2.7.7.4). Catalysed by bifunctional enzyme CysN/CysC: cysN (MYXE_16040), MYXE_44260; sulfate adenylyltransferase subunit 2: MYXE_16000, MYXE_44270.
* Adenylyl sulfate => 3'-Phosphoadenylyl sulfate. ATP + Adenylyl sulfate <=> ADP + 3'-Phosphoadenylyl sulfate (R00509, EC 2.7.1.25). Catalysed by bifunctional enzyme CysN/CysC: cysN, MYXE_44260.
* Adenylyl sulfate => P1,P4-Bis(5'-adenosyl)tetraphosphate. Adenylyl sulfate + ATP <=> Sulfate + P1,P4-Bis(5'-adenosyl)tetraphosphate (R01618, EC 2.7.7.53). Catalysed by ATP adenylyltransferase: MYXE_30090.

[Modules complete in this genome]
* De novo purine biosynthesis, PRPP + glutamine => IMP (M00048)
* Adenine ribonucleotide biosynthesis, IMP => ADP,ATP (M00049)
* Guanine ribonucleotide biosynthesis, IMP => GDP,GTP (M00050)
* Deoxyribonucleotide biosynthesis, ADP/GDP/CDP/UDP => dATP/dGTP/dCTP/dUTP (M00053)
* PRPP biosynthesis, ribose-5P => PRPP (M00005)
